Organism: Bullifex porci. Proteins placed by automatic annotation (unreviewed entries).

Sub-pathway: nicotinate D-ribonucleotide from nicotinate
Step 1 of 1: nicotinate phosphoribosyltransferase (EC 6.3.4.21). Genes: FYJ80_00905 (A0A7X2TQ27)
  5-phospho-alpha-D-ribose 1-diphosphate + nicotinate + ATP + H2O = nicotinate beta-D-ribonucleotide + ADP + phosphate + diphosphate [RHEA:36163]

Sub-pathway: deamido-NAD(+) from nicotinate D-ribonucleotide
Step 1 of 1: nicotinate-nucleotide adenylyltransferase (EC 2.7.7.18). Genes: nadD (FYJ80_00650, A0A7X2PAQ5)
  nicotinate beta-D-ribonucleotide + ATP + H(+) = deamido-NAD(+) + diphosphate [RHEA:22860]

Sub-pathway: NAD(+) from deamido-NAD(+) (L-Gln route)
Step 1 of 1: NAD(+) synthase (glutamine-hydrolyzing) (EC 6.3.5.1). Genes: nadE (FYJ80_08745, A0A7X2PDJ1)
  deamido-NAD(+) + L-glutamine + ATP + H2O = L-glutamate + AMP + diphosphate + NAD(+) + H(+) [RHEA:24384]

Pathway: NAD(+) biosynthesis (cofactor biosynthesis) in Bullifex porci.
